Organism: Lactuca sativa
Source: MapMan bin assignment (PLAZA 5.0)

Biosynthesis (12):
Lsat_1_v5_gn_0_3541, Lsat_1_v5_gn_0_42180, Lsat_1_v5_gn_1_620, Lsat_1_v5_gn_2_129780, Lsat_1_v5_gn_2_85421, Lsat_1_v5_gn_4_109141, Lsat_1_v5_gn_4_109621, Lsat_1_v5_gn_4_181860, Lsat_1_v5_gn_4_88681, Lsat_1_v5_gn_5_181120, Lsat_1_v5_gn_5_53121, Lsat_1_v5_gn_6_6380

Modification and degradation (15):
Lsat_1_v5_gn_1_64420, Lsat_1_v5_gn_2_6720, Lsat_1_v5_gn_2_71721, Lsat_1_v5_gn_3_56980, Lsat_1_v5_gn_4_17961, Lsat_1_v5_gn_4_4000, Lsat_1_v5_gn_5_116340, Lsat_1_v5_gn_5_116360, Lsat_1_v5_gn_5_127001, Lsat_1_v5_gn_6_24740, Lsat_1_v5_gn_6_44180, Lsat_1_v5_gn_8_152601, Lsat_1_v5_gn_8_159460, Lsat_1_v5_gn_8_39840, Lsat_1_v5_gn_9_111920

MapMan bin: Cell wall organisation > hemicellulose > xyloglucan
Identifier: 21.2.1
Parent bin: Cell wall organisation > hemicellulose
Child terms with annotated genes: Cell wall organisation > hemicellulose > xyloglucan > biosynthesis (12); Cell wall organisation > hemicellulose > xyloglucan > modification and degradation (15)
